KDO(2)-lipid A biosynthesis in Caballeronia catudaia

Class: Glycolipid biosynthesis. Proteins placed by automatic annotation (unreviewed entries).

Other members. Genes: acpP (AWB75_02077, A0A158ADY6)
